Pathway: Ubiquinone and other terpenoid-quinone biosynthesis - Serratia grimesii
KEGG pathway sgri00130
Organism: Serratia grimesii (Prokaryotes > Bacteria > Enterobacteria > Serratia)
Projected from a reference pathway through KEGG orthologs, so not all of it need apply to this organism.
Only part of this genome's gene assignments is listed here.
Class: Metabolism > Metabolism of cofactors and vitamins

Menaquinone biosynthesis, chorismate (+ polyprenyl-PP) => menaquinol (module M00116, complete in this genome)
1) Chorismate <=> Isochorismate (R01717, EC 5.4.4.2). Catalysed by menaquinone-specific isochorismate synthase: menF (SGBXF1_03348).
2) Isochorismate => 2-Succinyl-5-enolpyruvyl-6-hydroxy-3-cyclohexene-1-carboxylate. Isochorismate + 2-Oxoglutarate <=> 2-Succinyl-5-enolpyruvyl-6-hydroxy-3-cyclohexene-1-carboxylate + CO2 (R08165, EC 2.2.1.9). Catalysed by 2-succinyl-5-enolpyruvyl-6-hydroxy-3-cyclohexene-1-carboxylate synthase: menD (SGBXF1_03347).
3) 2-Succinyl-5-enolpyruvyl-6-hydroxy-3-cyclohexene-1-carboxylate => (1R,6R)-6-Hydroxy-2-succinylcyclohexa-2,4-diene-1-carboxylate. 2-Succinyl-5-enolpyruvyl-6-hydroxy-3-cyclohexene-1-carboxylate <=> (1R,6R)-6-Hydroxy-2-succinylcyclohexa-2,4-diene-1-carboxylate + Pyruvate (R08166, EC 4.2.99.20). Catalysed by 2-succinyl-6-hydroxy-2,4-cyclohexadiene-1-carboxylate synthase: menH (SGBXF1_03346).
4) (1R,6R)-6-Hydroxy-2-succinylcyclohexa-2,4-diene-1-carboxylate => 2-Succinylbenzoate. 2-Succinylbenzoate + H2O <=> (1R,6R)-6-Hydroxy-2-succinylcyclohexa-2,4-diene-1-carboxylate (R04031, EC 4.2.1.113). Catalysed by o-succinylbenzoate synthase: menC (SGBXF1_03344).
5) 2-Succinylbenzoate => 2-Succinylbenzoyl-CoA. ATP + 2-Succinylbenzoate + CoA <=> AMP + Diphosphate + 2-Succinylbenzoyl-CoA (R04030, EC 6.2.1.26). Catalysed by o-succinylbenzoate---CoA ligase: menE (SGBXF1_03343).
6) 2-Succinylbenzoyl-CoA <=> 1,4-Dihydroxy-2-naphthoyl-CoA. 2-Succinylbenzoyl-CoA <=> 1,4-Dihydroxy-2-naphthoyl-CoA + H2O (R07263, EC 4.1.3.36). Catalysed by naphthoate synthase: menB (SGBXF1_03345).
7) 1,4-Dihydroxy-2-naphthoyl-CoA => 1,4-Dihydroxy-2-naphthoate. 1,4-Dihydroxy-2-naphthoyl-CoA + H2O <=> 1,4-Dihydroxy-2-naphthoate + CoA (R07262, EC 3.1.2.28). Catalysed by 1,4-dihydroxy-2-naphthoyl-CoA hydrolase: ydiI (SGBXF1_02199).
8) 1,4-Dihydroxy-2-naphthoate + all-trans-Polyprenyl diphosphate => Demethylmenaquinol. all-trans-Polyprenyl diphosphate + 1,4-Dihydroxy-2-naphthoate <=> Demethylmenaquinol + Diphosphate + CO2 (R10757, EC 2.5.1.74). Catalysed by 1,4-dihydroxy-2-naphthoate polyprenyltransferase: menA (SGBXF1_04701).
9) Demethylmenaquinol => Menaquinol. Demethylmenaquinol + S-Adenosyl-L-methionine <=> Menaquinol + S-Adenosyl-L-homocysteine (R09736, EC 2.1.1.163). Catalysed by demethylmenaquinone methyltransferase / 2-methoxy-6-polyprenyl-1,4-benzoquinol methylase: ubiE (SGBXF1_00266).

Ubiquinone biosynthesis, prokaryotes, chorismate (+ polyprenyl-PP) => ubiquinol (module M00117, complete in this genome)
1) Chorismate <=> 4-Hydroxybenzoate. 4-Hydroxybenzoate + Pyruvate <=> Chorismate (R01302, EC 4.1.3.40). Catalysed by chorismate lyase: ubiC (SGBXF1_04410).
2) 4-Hydroxybenzoate + all-trans-Polyprenyl diphosphate => 4-Hydroxy-3-polyprenylbenzoate. all-trans-Polyprenyl diphosphate + 4-Hydroxybenzoate <=> 4-Hydroxy-3-polyprenylbenzoate + Diphosphate (R05000, EC 2.5.1.39). Catalysed by 4-hydroxybenzoate polyprenyltransferase: ubiA (SGBXF1_04409).
3) 4-Hydroxy-3-polyprenylbenzoate => 2-Polyprenylphenol. 2-Polyprenylphenol + CO2 <=> 4-Hydroxy-3-polyprenylbenzoate (R04985, EC 4.1.1.98). Catalysed by 4-hydroxy-3-polyprenylbenzoate decarboxylase: ubiD_1 (SGBXF1_00276); flavin prenyltransferase: ubiX (SGBXF1_03392).
4) 2-Polyprenylphenol => 2-Polyprenyl-6-hydroxyphenol. 2-Polyprenylphenol + NADPH + H+ + Oxygen <=> 2-Polyprenyl-6-hydroxyphenol + NADP+ + H2O (R08768, EC 1.14.13.240). Catalysed by 2-polyprenylphenol 6-hydroxylase: ubiI (SGBXF1_04017).
5) 2-Polyprenyl-6-hydroxyphenol => 2-Polyprenyl-6-methoxyphenol. 2-Polyprenyl-6-hydroxyphenol + S-Adenosyl-L-methionine <=> 2-Polyprenyl-6-methoxyphenol + S-Adenosyl-L-homocysteine (R08769, EC 2.1.1.222). Catalysed by 2-polyprenyl-6-hydroxyphenyl methylase / 3-demethylubiquinone-9 3-methyltransferase: ubiG_3 (SGBXF1_03335).
6) 2-Polyprenyl-6-methoxyphenol => 2-Methoxy-6-all-trans-polyprenyl-1,4-benzoquinol. 2-Polyprenyl-6-methoxyphenol + Oxygen <=> 2-Methoxy-6-all-trans-polyprenyl-1,4-benzoquinol + H2O (R12658, EC 1.14.13.-). Catalysed by 2-octaprenyl-6-methoxyphenol hydroxylase: ubiH (SGBXF1_04018).
7) 2-Methoxy-6-all-trans-polyprenyl-1,4-benzoquinol => 5-Methoxy-2-methyl-3-(all-trans-polyprenyl)benzene-1,4-diol. S-Adenosyl-L-methionine + 2-Methoxy-6-all-trans-polyprenyl-1,4-benzoquinol <=> S-Adenosyl-L-homocysteine + 5-Methoxy-2-methyl-3-(all-trans-polyprenyl)benzene-1,4-diol (R09737, EC 2.1.1.201). Catalysed by demethylmenaquinone methyltransferase / 2-methoxy-6-polyprenyl-1,4-benzoquinol methylase: ubiE.
8) 5-Methoxy-2-methyl-3-(all-trans-polyprenyl)benzene-1,4-diol => 3-Demethylubiquinol. 5-Methoxy-2-methyl-3-(all-trans-polyprenyl)benzene-1,4-diol + Reduced acceptor + Oxygen <=> 3-Demethylubiquinol + Acceptor + H2O (R12067, EC 1.14.99.60). Catalysed by 3-demethoxyubiquinol 3-hydroxylase: ubiF_1 (SGBXF1_01149).
9) 3-Demethylubiquinol => Ubiquinol. S-Adenosyl-L-methionine + 3-Demethylubiquinol <=> S-Adenosyl-L-homocysteine + Ubiquinol (R12657, EC 2.1.1.64). Catalysed by 2-polyprenyl-6-hydroxyphenyl methylase / 3-demethylubiquinone-9 3-methyltransferase: ubiG_3.

Ubiquinone biosynthesis, O2-independent, prokaryotes, chorismate (+ polyprenyl-PP) => ubiquinol (module M00989, partly present)
1) Chorismate <=> 4-Hydroxybenzoate. Reaction R01302 (ubiC), as in step 1 of module M00117.
2) 4-Hydroxybenzoate + all-trans-Polyprenyl diphosphate => 4-Hydroxy-3-polyprenylbenzoate. Reaction R05000 (ubiA), as in step 2 of module M00117.
3) 4-Hydroxy-3-polyprenylbenzoate => 2-Polyprenylphenol. Reaction R04985 (ubiD_1, ubiX), as in step 3 of module M00117.
4) 2-Polyprenylphenol => 2-Polyprenyl-6-hydroxyphenol. 2-Polyprenylphenol + Prephenate + Acceptor <=> 2-Polyprenyl-6-hydroxyphenol + Phenylpyruvate + CO2 + Reduced acceptor (R13439, EC 1.97.1.15). Catalysed by 2-(all-trans-polyprenyl)phenol 6-hydroxylase (prephenate) UbiU: yhbU_1 (SGBXF1_00449).
5) 2-Polyprenyl-6-hydroxyphenol => 2-Polyprenyl-6-methoxyphenol. Reaction R08769 (ubiG_3), as in step 5 of module M00117.
6) 2-Polyprenyl-6-methoxyphenol => 2-Methoxy-6-all-trans-polyprenyl-1,4-benzoquinol. 2-Polyprenyl-6-methoxyphenol + Prephenate + Acceptor <=> 2-Methoxy-6-all-trans-polyprenyl-1,4-benzoquinol + Phenylpyruvate + CO2 + Reduced acceptor (R13440, EC 1.97.1.15). Catalysed by 2-(all-trans-polyprenyl)phenol 6-hydroxylase (prephenate) UbiU: yhbU_1.
7) 2-Methoxy-6-all-trans-polyprenyl-1,4-benzoquinol => 5-Methoxy-2-methyl-3-(all-trans-polyprenyl)benzene-1,4-diol. Reaction R09737 (ubiE), as in step 7 of module M00117.
8) 5-Methoxy-2-methyl-3-(all-trans-polyprenyl)benzene-1,4-diol => 3-Demethylubiquinol. 5-Methoxy-2-methyl-3-(all-trans-polyprenyl)benzene-1,4-diol + Prephenate + Acceptor <=> 3-Demethylubiquinol + Phenylpyruvate + CO2 + Reduced acceptor (R13441, EC 1.97.1.15). Catalysed by 2-(all-trans-polyprenyl)phenol 6-hydroxylase (prephenate) UbiU: yhbU_1.
9) 3-Demethylubiquinol => Ubiquinol. Reaction R12657 (ubiG_3), as in step 9 of module M00117.

Further reactions
Phylloquinone => Phylloquinol. Phylloquinone + NADH + H+ <=> Phylloquinol + NAD+ (R03816, EC 1.6.5.2). Catalysed by NAD(P)H dehydrogenase (quinone): kefF_2 (SGBXF1_02491); NAD(P)H dehydrogenase (quinone): pnpB (SGBXF1_01103), wrbA (SGBXF1_01742).
Links 2-Polyprenyl-3-methyl-6-methoxy-1,4-benzoquinone and 2-Polyprenyl-3-methyl-5-hydroxy-6-methoxy-1,4-benzoquinone. 2-Polyprenyl-3-methyl-6-methoxy-1,4-benzoquinone + Reduced acceptor + Oxygen <=> 2-Polyprenyl-3-methyl-5-hydroxy-6-methoxy-1,4-benzoquinone + Acceptor + H2O (R08775, EC 1.14.13.-). Catalysed by 3-demethoxyubiquinol 3-hydroxylase: ubiF_1.
Menaquinone => Menaquinol. Menaquinone + H+ + NADH <=> Menaquinol + NAD+ (R02964, EC 1.6.5.2). Catalysed by NAD(P)H dehydrogenase (quinone): kefF_2; NAD(P)H dehydrogenase (quinone): pnpB, wrbA.
2-Polyprenyl-6-methoxyphenol + Oxygen <=> 2-Polyprenyl-6-methoxy-1,4-benzoquinone + H2O (R08773, EC 1.14.13.-). Catalysed by 2-octaprenyl-6-methoxyphenol hydroxylase: ubiH.
2-Polyprenyl-6-methoxy-1,4-benzoquinone + S-Adenosyl-L-methionine <=> 2-Polyprenyl-3-methyl-6-methoxy-1,4-benzoquinone + S-Adenosyl-L-homocysteine (R08774). Catalysed by demethylmenaquinone methyltransferase / 2-methoxy-6-polyprenyl-1,4-benzoquinol methylase: ubiE.

Modules complete in this genome
Menaquinone biosynthesis, chorismate (+ polyprenyl-PP) => menaquinol (M00116)
Ubiquinone biosynthesis, prokaryotes, chorismate (+ polyprenyl-PP) => ubiquinol (M00117)
